# RNA processing > mRNA silencing > miRNA pathway > miRNA uridylation and cytidylation > uridylyltransferase (URT1)

Organism: Fragaria vesca
Source: MapMan bin assignment (PLAZA 5.0)

Genes assigned to this bin (1):
- FvH4_7g12540

Identifier: 16.9.2.9.2
Parent bin: RNA processing > mRNA silencing > miRNA pathway > miRNA uridylation and cytidylation
